Organism: Rhipicephalus pulchellus. Proteins placed by automatic annotation (unreviewed entries).

Sub-pathway: UDP-alpha-D-xylose from UDP-alpha-D-glucuronate
Step 1 of 1: UDP-glucuronate decarboxylase (EC 4.1.1.35). Genes: L7M5C2
  UDP-alpha-D-glucuronate + H(+) = UDP-alpha-D-xylose + CO2 [RHEA:23916]

Pathway: UDP-alpha-D-xylose biosynthesis (nucleotide-sugar biosynthesis) in Rhipicephalus pulchellus.
